Organism: Streptomyces jeddahensis. Proteins placed by automatic annotation (unreviewed entries).

Member: trehalose-phosphatase (EC 3.1.3.12). Genes: otsB (STSP_08830, A0A177HYB7)
  alpha,alpha-trehalose 6-phosphate + H2O = alpha,alpha-trehalose + phosphate [RHEA:23420]
Other members. Genes: treZ (STSP_55760, A0A177HLH3)

Pathway: trehalose biosynthesis (glycan biosynthesis) in Streptomyces jeddahensis.
